MapMan bin: RNA processing > ribonuclease activities > RNA-dependent RNase P complex > component RPP38/POP3
Species: Phyllostachys edulis
Database: MapMan bin assignment (PLAZA 5.0)
Identifier: 16.6.3.3
Parent bin: RNA processing > ribonuclease activities > RNA-dependent RNase P complex

Genes assigned to this bin (2):
- PH02Gene35772
- PH02Gene39121
